Organism: Pyrobaculum aerophilum IM2, genome GCF_000007225.1 (Crenarchaeota); 17 of 23 orthologous groups of one pathway present.

- AroGA, 3-deoxy-D-arabino-heptulosonate 7-phosphate (DAHP) synthase (COG2876; EC 2.5.1.54): PAE_RS06315 (WP_011008297.1, 328 aa)
  D-erythrose 4-phosphate + phosphoenolpyruvate + H2O = 7-phospho-2-dehydro-3-deoxy-D-arabino-heptonate + phosphate
- AroB, 3-dehydroquinate synthetase (COG0337; EC 4.2.3.4): PAE_RS06295 (WP_011008293.1, 345 aa)
  7-phospho-2-dehydro-3-deoxy-D-arabino-heptonate = 3-dehydroquinate + phosphate
- AroD, 3-dehydroquinate dehydratase (COG0710; EC 4.2.1.10): PAE_RS06400 (WP_011008314.1, 301 aa)
  3-dehydroquinate = 3-dehydroshikimate + H2O
- AroE, Shikimate 5-dehydrogenase (COG0169; EC 1.1.1.25): PAE_RS06250 (WP_011008284.1, 262 aa)
  shikimate + NADP(+) = 3-dehydroshikimate + NADPH + H(+)
- AroK2, Archaeal shikimate kinase (COG1685; EC 2.7.1.71): PAE_RS06415 (WP_011008318.1, 271 aa)
  shikimate + ATP = 3-phosphoshikimate + ADP + H(+)
- AroA, 5-enolpyruvylshikimate-3-phosphate synthase (COG0128; EC 2.5.1.19): PAE_RS06290 (WP_011008292.1, 400 aa)
  3-phosphoshikimate + phosphoenolpyruvate = 5-O-(1-carboxyvinyl)-3-phosphoshikimate + phosphate
- AroC, Chorismate synthase (COG0082; EC 4.2.3.5): PAE_RS06245 (WP_011008283.1, 368 aa)
  5-O-(1-carboxyvinyl)-3-phosphoshikimate = chorismate + phosphate
- PheA, Chorismate mutase (COG1605; EC 5.4.99.5): PAE_RS06400 (WP_011008314.1, 301 aa)
  chorismate = prephenate
- PheA2, Prephenate dehydratase (COG0077; EC 4.2.1.51): PAE_RS02880 (WP_011007577.1, 314 aa)
  prephenate + H(+) = 3-phenylpyruvate + CO2 + H2O
- TyrA, Prephenate dehydrogenase (COG0287; EC 1.3.1.12): PAE_RS06340 (WP_128621484.1, 250 aa)
  prephenate + NAD(+) = 3-(4-hydroxyphenyl)pyruvate + CO2 + NADH
- TrpE, Anthranilate/para-aminobenzoate synthases component I (COG0147): PAE_RS08230 (WP_011008678.1, 422 aa), PAE_RS09285 (WP_011008895.1, 106 aa)
- PabA, Anthranilate/para-aminobenzoate synthase component II (glutamine amidotransferase) (COG0512): PAE_RS08225 (WP_011008677.1, 192 aa)
- TrpD, Anthranilate phosphoribosyltransferase glycosyltransferase domain (COG0547; EC 2.4.2.18): PAE_RS08235 (WP_011008679.1, 333 aa)
  N-(5-phospho-beta-D-ribosyl)anthranilate + diphosphate = 5-phospho-alpha-D-ribose 1-diphosphate + anthranilate
- TrpF, Phosphoribosylanthranilate isomerase (COG0135; EC 5.3.1.24): PAE_RS08370 (WP_011008706.1, 208 aa)
  N-(5-phospho-beta-D-ribosyl)anthranilate = 1-(2-carboxyphenylamino)-1-deoxy-D-ribulose 5-phosphate
- TrpC, Indole-3-glycerol phosphate synthase (COG0134; EC 4.1.1.48): PAE_RS01690 (WP_011007342.1, 249 aa)
  1-(2-carboxyphenylamino)-1-deoxy-D-ribulose 5-phosphate + H(+) = (1S,2R)-1-C-(indol-3-yl)glycerol 3-phosphate + CO2 + H2O
- TrpA, Tryptophan synthase alpha chain (COG0159; EC 4.2.1.20): PAE_RS08220 (WP_011008676.1, 233 aa)
  (1S,2R)-1-C-(indol-3-yl)glycerol 3-phosphate + L-serine = D-glyceraldehyde 3-phosphate + L-tryptophan + H2O
- TrpB2, Predicted alternative tryptophan synthase beta-subunit (paralog of TrpB) (COG1350; EC 4.2.1.20): PAE_RS08240 (WP_011008680.1, 410 aa)
  (1S,2R)-1-C-(indol-3-yl)glycerol 3-phosphate + L-serine = D-glyceraldehyde 3-phosphate + L-tryptophan + H2O
Not found in this genome: AroG1 (COG0722), AroG2 (COG3200), AroQ (COG0757), AroK (COG0703), AroH (COG4401), TrpB (COG0133)

Pathway or system: Aromatic amino acid biosynthesis.
